AMP biosynthesis via de novo pathway in Streptomyces fungicidicus

Class: Purine metabolism. Proteins placed by automatic annotation (unreviewed entries).

Sub-pathway: AMP from IMP
Step 1 of 2: adenylosuccinate synthase (EC 6.3.4.4). Genes: purA (CNQ36_18715, A0A494UY03)
  IMP + L-aspartate + GTP = N(6)-(1,2-dicarboxyethyl)-AMP + GDP + phosphate + 2 H(+) [RHEA:15753]
Step 2 of 2: adenylosuccinate lyase (EC 4.3.2.2). Genes: CNQ36_05030 (A0A494UJ00)
  N(6)-(1,2-dicarboxyethyl)-AMP = fumarate + AMP [RHEA:16853]
  (2S)-2-[5-amino-1-(5-phospho-beta-D-ribosyl)imidazole-4-carboxamido]succinate = 5-amino-1-(5-phospho-beta-D-ribosyl)imidazole-4-carboxamide + fumarate [RHEA:23920]
